Tetrahydrofolate interconversion in Rhizopogon vesiculosus

Class: One-carbon metabolism. Proteins placed by automatic annotation (unreviewed entries).

Member. Genes: AZE42_07100 (A0A1J8QE80)
  ATP + H2O = ADP + phosphate + H(+) [RHEA:13065]
Member: glycine hydroxymethyltransferase (EC 2.1.2.1). Genes: AZE42_06494 (A0A1J8QJW2)
  (6R)-5,10-methylene-5,6,7,8-tetrahydrofolate + glycine + H2O = (6S)-5,6,7,8-tetrahydrofolate + L-serine [RHEA:15481]
Member: formate--tetrahydrofolate ligase (EC 6.3.4.3). Genes: AZE42_06311 (A0A1J8QBL9)
  (6S)-5,6,7,8-tetrahydrofolate + formate + ATP = (6R)-10-formyltetrahydrofolate + ADP + phosphate [RHEA:20221]
Other members. Genes: AZE42_01158 (A0A1J8QJE7)
